ABC transporters - Cephus cinctus (wheat stem sawfly)
KEGG pathway ccin02010
Organism: Cephus cinctus (wheat stem sawfly) (Eukaryotes > Animals > Insects > Hymenoptera)
Genes are placed on KEGG's reference pathway by orthology. The organism may not use every step.
Class: Environmental Information Processing > Membrane transport

Genes
- 107264450: ATP-binding cassette sub-family A member 1 isoform X1 [K05643]
- 107264344: ATP-binding cassette sub-family A member 3 isoform X1 [K05643]
- ldd (107271675): uncharacterized protein LOC107271675 isoform X1 [K05646]
- 107269724: ATP-binding cassette sub-family A member 5 [K05648]
- 107267248: ATP-binding cassette sub-family B member 8, mitochondrial isoform X1 [K05655]
- 107264127: ATP-binding cassette sub-family B member 10, mitochondrial [K05657]
- 107267082: multidrug resistance protein 2 [K05658; EC 7.6.2.2]
- Mdr49 (107271677): multidrug resistance protein homolog 49 isoform X1 [K05658; EC 7.6.2.2]
- 107273254: ATP-binding cassette sub-family B member 5 isoform X1 [K05659; EC 7.6.2.2]
- Hmt-1 (107269205): ATP-binding cassette sub-family B member 6, mitochondrial [K05661]
- ABCB7 (107272951): ATP-binding cassette sub-family B member 7, mitochondrial isoform X1 [K05662]
- MRP (107266020): multidrug resistance-associated protein 1 isoform X1 [K05665; EC 7.6.2.3]
- 107274138: probable multidrug resistance-associated protein lethal(2)03659 [K05673]
- 107274778: probable multidrug resistance-associated protein lethal(2)03659 isoform X2 [K05673]
- 107274811: multidrug resistance-associated protein 4 [K05673]
- 107268537: multidrug resistance-associated protein 4 isoform X1 [K05673]
- 107265327: multidrug resistance-associated protein 5 isoform X1 [K05668]
- 107272183: multidrug resistance-associated protein 7 isoform X1 [K05674]
- 107262728: multidrug resistance-associated protein 9 isoform X1 [K05672]
- Sur (107267817): ATP-binding cassette sub-family C member Sur isoform X2 [K05033]
- ABCD (107267268): ATP-binding cassette sub-family D member 1 [K05676; EC 7.6.2.4]
- Pmp70 (107270023): ATP-binding cassette sub-family D member 3 [K05677; EC 7.6.2.4]
- 107264794: ATP-binding cassette sub-family G member 1 [K05679]
- 107273449: ATP-binding cassette sub-family G member 1 [K05679]
- 107265641: ATP-binding cassette sub-family G member 1 [K05679]
- 107269340: ATP-binding cassette sub-family G member 4 isoform X1 [K05679]
- Atet (107269344): ATP-binding cassette sub-family G member 4 isoform X1 [K05679]
- 107270681: ATP-binding cassette sub-family G member 4 isoform X1 [K05679]
- 107271972: ATP-binding cassette sub-family G member 1 isoform X1 [K05679]
- 107271344: ATP-binding cassette sub-family G member 4 isoform X1 [K05680]
- E23 (107270973): ABC transporter G family member 27 isoform X1 [K05681]
- 107270762: ATP-binding cassette sub-family G member 5 isoform X1 [K05683]
- 107270729: ATP-binding cassette sub-family G member 5 [K05684]
